Organism: Winogradskyella aurantia. Proteins placed by automatic annotation (unreviewed entries).

Sub-pathway: N-formimidoyl-L-glutamate from L-histidine
Step 1 of 3: histidine ammonia-lyase (EC 4.3.1.3). Genes: CA834_09165 (A0A265UTI4)
  L-histidine = trans-urocanate + NH4(+) [RHEA:21232]
Step 2 of 3: urocanate hydratase (EC 4.2.1.49). Genes: CA834_12485 (A0A265UP66)
  4-imidazolone-5-propanoate = trans-urocanate + H2O [RHEA:13101]
Step 3 of 3: imidazolonepropionase (EC 3.5.2.7). Genes: hutI (CA834_08855, A0A265UTE0)
  4-imidazolone-5-propanoate + H2O = N-formimidoyl-L-glutamate [RHEA:23660]

Pathway: L-histidine degradation into L-glutamate (amino-acid degradation) in Winogradskyella aurantia.
